AMP biosynthesis via de novo pathway in Pseudooceanicola lipolyticus

Class: Purine metabolism. Proteins placed by automatic annotation (unreviewed entries).

Sub-pathway: AMP from IMP
Step 1 of 2: adenylosuccinate synthase (EC 6.3.4.4). Genes: purA (CVM52_23385, A0A2M8IUM7)
  IMP + L-aspartate + GTP = N(6)-(1,2-dicarboxyethyl)-AMP + GDP + phosphate + 2 H(+) [RHEA:15753]
Step 2 of 2: adenylosuccinate lyase (EC 4.3.2.2). Genes: CVM52_10430 (A0A2M8J1Y6)
  N(6)-(1,2-dicarboxyethyl)-AMP = fumarate + AMP [RHEA:16853]
  (2S)-2-[5-amino-1-(5-phospho-beta-D-ribosyl)imidazole-4-carboxamido]succinate = 5-amino-1-(5-phospho-beta-D-ribosyl)imidazole-4-carboxamide + fumarate [RHEA:23920]
